Organism: Brevibacillus borstelensis AK1. Proteins placed by automatic annotation (unreviewed entries).

Sub-pathway: XMP from IMP
Step 1 of 1: IMP dehydrogenase (EC 1.1.1.205). Genes: guaB (I532_24076, M8E3Q7)
  IMP + NAD(+) + H2O = XMP + NADH + H(+) [RHEA:11708]

Pathway: XMP biosynthesis via de novo pathway (purine metabolism) in Brevibacillus borstelensis AK1.
